# Chromatin organisation > post-translational histone modification > histone deacetylation > HD1 histone deacetylase family > class-I histone deacetylase activities

Organism: Punica granatum
Source: MapMan bin assignment (PLAZA 5.0)

Chromatin organisation > post-translational histone modification > histone deacetylation > HD1 histone deacetylase family > class-I histone deacetylase activities > HDA9-PWR deacetylation complex (4):
PGR004G2669, PGR044G0836, PGR119G0561, PGR142G2490

Chromatin organisation > post-translational histone modification > histone deacetylation > HD1 histone deacetylase family > class-I histone deacetylase activities > SNL-HDA19 histone deacetylase complex (8):
PGR044G2473, PGR042G1009, PGR042G1581, PGR142G2255, PGR031G2081, PGR083G1256, PGR142G2915, PGR119G1631

Chromatin organisation > post-translational histone modification > histone deacetylation > HD1 histone deacetylase family > class-I histone deacetylase activities > histone deacetylase (HDA8) (4):
PGR044G2473, PGR119G0561, PGR119G1703, PGR142G2255

Identifier: 12.3.2.1.1
Parent bin: Chromatin organisation > post-translational histone modification > histone deacetylation > HD1 histone deacetylase family
Child terms with annotated genes: Chromatin organisation > post-translational histone modification > histone deacetylation > HD1 histone deacetylase family > class-I histone deacetylase activities > HDA9-PWR deacetylation complex (4); Chromatin organisation > post-translational histone modification > histone deacetylation > HD1 histone deacetylase family > class-I histone deacetylase activities > SNL-HDA19 histone deacetylase complex (8); Chromatin organisation > post-translational histone modification > histone deacetylation > HD1 histone deacetylase family > class-I histone deacetylase activities > histone deacetylase (HDA8) (4)
